# Folate biosynthesis - Bacillus atrophaeus
KEGG pathway bae00790
Organism: Bacillus atrophaeus (Prokaryotes > Bacteria > Bacilli > Bacillus)
Projected from a reference pathway through KEGG orthologs, so not all of it need apply to this organism.
Class: Metabolism > Metabolism of cofactors and vitamins

## Tetrahydrofolate biosynthesis, GTP => THF (module M00126, complete in this genome)
(1) GTP => Formamidopyrimidine nucleoside triphosphate. GTP + H2O <=> Formamidopyrimidine nucleoside triphosphate (R00428, EC 3.5.4.16). Catalysed by GTP cyclohydrolase IA: folE (BATR1942_09260); GTP cyclohydrolase IB: BATR1942_20330.
(2) Formamidopyrimidine nucleoside triphosphate => 2,5-Diaminopyrimidine nucleoside triphosphate. Formamidopyrimidine nucleoside triphosphate + H2O <=> 2,5-Diaminopyrimidine nucleoside triphosphate + Formate (R05046, EC 3.5.4.16). Catalysed by GTP cyclohydrolase IA: folE; GTP cyclohydrolase IB: BATR1942_20330.
(3) 2,5-Diaminopyrimidine nucleoside triphosphate <=> 2,5-Diamino-6-(5'-triphosphoryl-3',4'-trihydroxy-2'-oxopentyl)-amino-4-oxopyrimidine (R05048, EC 3.5.4.16). Catalysed by GTP cyclohydrolase IA: folE; GTP cyclohydrolase IB: BATR1942_20330.
(4) 2,5-Diamino-6-(5'-triphosphoryl-3',4'-trihydroxy-2'-oxopentyl)-amino-4-oxopyrimidine => 7,8-Dihydroneopterin 3'-triphosphate. 7,8-Dihydroneopterin 3'-triphosphate + H2O <=> 2,5-Diamino-6-(5'-triphosphoryl-3',4'-trihydroxy-2'-oxopentyl)-amino-4-oxopyrimidine (R04639, EC 3.5.4.16). Catalysed by GTP cyclohydrolase IA: folE; GTP cyclohydrolase IB: BATR1942_20330.
(5) 7,8-Dihydroneopterin 3'-triphosphate => Dihydroneopterin phosphate. Reaction R04638. No gene is listed for this step.
(6) Dihydroneopterin phosphate => 7,8-Dihydroneopterin. Reaction R04621. No gene is listed for this step.
  Alternative to steps 5-6: 7,8-Dihydroneopterin 3'-triphosphate => 7,8-Dihydroneopterin. 7,8-Dihydroneopterin 3'-triphosphate + 3 H2O <=> 7,8-Dihydroneopterin + 3 Orthophosphate (R04620, EC 3.1.3.1). Catalysed by alkaline phosphatase: BATR1942_00395, BATR1942_02305; alkaline phosphatase D: BATR1942_19965.
(7) 7,8-Dihydroneopterin => 6-(Hydroxymethyl)-7,8-dihydropterin. 7,8-Dihydroneopterin <=> Glycolaldehyde + 6-(Hydroxymethyl)-7,8-dihydropterin (R03504, EC 4.1.2.25). Catalysed by 7,8-dihydroneopterin aldolase/epimerase/oxygenase: BATR1942_19000.
(8) 6-(Hydroxymethyl)-7,8-dihydropterin => 6-Hydroxymethyl-7,8-dihydropterin diphosphate. ATP + 6-(Hydroxymethyl)-7,8-dihydropterin <=> AMP + 6-Hydroxymethyl-7,8-dihydropterin diphosphate (R03503, EC 2.7.6.3). Catalysed by 2-amino-4-hydroxy-6-hydroxymethyldihydropteridine diphosphokinase: BATR1942_19005.
(9) From the product of step 7: 6-(Hydroxymethyl)-7,8-dihydropterin => Dihydropteroate. 6-(Hydroxymethyl)-7,8-dihydropterin + 4-Aminobenzoate <=> Dihydropteroate + H2O (R03066, EC 2.5.1.15). Catalysed by dihydropteroate synthase: BATR1942_18995.
(10) From the product of step 8: 6-Hydroxymethyl-7,8-dihydropterin diphosphate => Dihydropteroate. 6-Hydroxymethyl-7,8-dihydropterin diphosphate + 4-Aminobenzoate <=> Diphosphate + Dihydropteroate (R03067, EC 2.5.1.15). Catalysed by dihydropteroate synthase: BATR1942_18995.
(11) Dihydropteroate => Dihydrofolate. ATP + Dihydropteroate + L-Glutamate <=> ADP + Orthophosphate + Dihydrofolate (R02237, EC 6.3.2.12, 6.3.2.17). Catalysed by dihydrofolate synthase / folylpolyglutamate synthase: BATR1942_11805.
(12) Dihydrofolate <=> Tetrahydrofolate. Tetrahydrofolate + NAD+ <=> Dihydrofolate + NADH + H+ (R00936, EC 1.5.1.3). Catalysed by dihydrofolate reductase: BATR1942_08755. Alternatively: Tetrahydrofolate + NADP+ <=> Dihydrofolate + NADPH + H+ (R00939, EC 1.5.1.3). Catalysed by dihydrofolate reductase: BATR1942_08755.

## PreQ1 biosynthesis, GTP => 7-Aminomethyl-7-deazaguanine (module M00988, complete in this genome)
(1) GTP => Formamidopyrimidine nucleoside triphosphate. Reaction R00428 (folE, BATR1942_20330), as in step 1 of module M00126.
(2) Formamidopyrimidine nucleoside triphosphate => 2,5-Diaminopyrimidine nucleoside triphosphate. Reaction R05046 (folE, BATR1942_20330), as in step 2 of module M00126.
(3) 2,5-Diaminopyrimidine nucleoside triphosphate => 2,5-Diamino-6-(5'-triphosphoryl-3',4'-trihydroxy-2'-oxopentyl)-amino-4-oxopyrimidine. Reaction R05048 (folE, BATR1942_20330), as in step 3 of module M00126.
(4) 2,5-Diamino-6-(5'-triphosphoryl-3',4'-trihydroxy-2'-oxopentyl)-amino-4-oxopyrimidine => 7,8-Dihydroneopterin 3'-triphosphate. Reaction R04639 (folE, BATR1942_20330), as in step 4 of module M00126.
(5) 7,8-Dihydroneopterin 3'-triphosphate => 6-Carboxy-5,6,7,8-tetrahydropterin. 7,8-Dihydroneopterin 3'-triphosphate + H2O <=> 6-Carboxy-5,6,7,8-tetrahydropterin + Acetaldehyde + Triphosphate (R09959, EC 4.1.2.50). Catalysed by 6-pyruvoyltetrahydropterin/6-carboxytetrahydropterin synthase: BATR1942_04625.
(6) 6-Carboxy-5,6,7,8-tetrahydropterin => 7-Carboxy-7-carbaguanine. 6-Carboxy-5,6,7,8-tetrahydropterin <=> 7-Carboxy-7-carbaguanine + Ammonia (R10002, EC 4.3.99.3). Catalysed by 7-carboxy-7-deazaguanine synthase: BATR1942_04630.
(7) 7-Carboxy-7-carbaguanine => 7-Cyano-7-carbaguanine. 2 ATP + Ammonia + 7-Carboxy-7-carbaguanine <=> 2 AMP + 2 Diphosphate + 7-Cyano-7-carbaguanine (R09978, EC 6.3.4.20). Catalysed by 7-cyano-7-deazaguanine synthase: BATR1942_04620.
(8) 7-Cyano-7-carbaguanine => 7-Aminomethyl-7-carbaguanine. 7-Aminomethyl-7-carbaguanine + 2 NADP+ <=> 7-Cyano-7-carbaguanine + 2 NADPH + 2 H+ (R07605, EC 1.7.1.13). Catalysed by 7-cyano-7-deazaguanine reductase: BATR1942_04635.

## Molybdenum cofactor biosynthesis, GTP => molybdenum cofactor (module M00880, complete in this genome)
(1) GTP => (8S)-3',8-Cyclo-7,8-dihydroguanosine 5'-triphosphate. GTP + S-Adenosyl-L-methionine + Reduced acceptor <=> (8S)-3',8-Cyclo-7,8-dihydroguanosine 5'-triphosphate + 5'-Deoxyadenosine + L-Methionine + Acceptor (R09394, EC 4.1.99.22). Catalysed by GTP 3',8-cyclase: moaA (BATR1942_16305).
(2) (8S)-3',8-Cyclo-7,8-dihydroguanosine 5'-triphosphate => Precursor Z. (8S)-3',8-Cyclo-7,8-dihydroguanosine 5'-triphosphate + H2O <=> Precursor Z + Diphosphate (R11372, EC 4.6.1.17). Catalysed by cyclic pyranopterin monophosphate synthase: moaC (BATR1942_00500).
(3) Precursor Z => Molybdopterin. Precursor Z + 2 Thiocarboxy-[sulfur-carrier protein] <=> Molybdopterin + 2 Sulfur-carrier protein (R09395, EC 2.8.1.12). Catalysed by molybdopterin synthase catalytic subunit: BATR1942_04915.
(4) Molybdopterin => Adenylated molybdopterin. ATP + Molybdopterin <=> Diphosphate + Adenylated molybdopterin (R09726, EC 2.7.7.75). Catalysed by molybdopterin adenylyltransferase: BATR1942_12465.
(5) Adenylated molybdopterin => Molybdoenzyme molybdenum cofactor. Adenylated molybdopterin + Molybdate <=> Molybdoenzyme molybdenum cofactor + AMP + H2O (R09735, EC 2.10.1.1). Catalysed by molybdopterin molybdotransferase: BATR1942_04905.

## Further reactions
  GTP => 2,5-Diamino-6-(5-phospho-D-ribosylamino)pyrimidin-4(3H)-one. GTP + 4 H2O <=> Formate + 2,5-Diamino-6-(5-phospho-D-ribosylamino)pyrimidin-4(3H)-one + 2 Orthophosphate (R00425, EC 3.5.4.25). Catalysed by 3,4-dihydroxy 2-butanone 4-phosphate synthase / GTP cyclohydrolase II: BATR1942_09510.
  7,8-Dihydroneopterin 3'-triphosphate => 6-Pyruvoyltetrahydropterin. 7,8-Dihydroneopterin 3'-triphosphate <=> 6-Pyruvoyltetrahydropterin + Triphosphate (R04286, EC 4.2.3.12). Catalysed by 6-pyruvoyltetrahydropterin/6-carboxytetrahydropterin synthase: BATR1942_04625.
  7,8-Dihydroneopterin => 7,8-Dihydroxanthopterin. 7,8-Dihydroneopterin + Oxygen <=> 7,8-Dihydroxanthopterin + Formate + Glycolaldehyde (R11037, EC 1.13.11.81). Catalysed by 7,8-dihydroneopterin aldolase/epimerase/oxygenase: BATR1942_19000.
  7,8-Dihydroneopterin <=> 7,8-Dihydromonapterin (R11073, EC 5.1.99.8). Catalysed by 7,8-dihydroneopterin aldolase/epimerase/oxygenase: BATR1942_19000.
  4-(beta-D-Ribofuranosyl)aniline 5'-phosphate + 6-Hydroxymethyl-7,8-dihydropterin diphosphate => N-[(7,8-Dihydropterin-6-yl)methyl]-4-(beta-D-ribofuranosyl)aniline 5'-phosphate. 6-Hydroxymethyl-7,8-dihydropterin diphosphate + 4-(beta-D-Ribofuranosyl)aniline 5'-phosphate <=> N-[(7,8-Dihydropterin-6-yl)methyl]-4-(beta-D-ribofuranosyl)aniline 5'-phosphate + Diphosphate (R10339, EC 2.5.1.105). Catalysed by 7,8-dihydropterin-6-yl-methyl-4-(beta-D-ribofuranosyl)aminobenzene 5'-phosphate synthase: BATR1942_18515.
  Dihydrofolate <=> Folate. Dihydrofolate + NAD+ <=> Folate + NADH + H+ (R02235, EC 1.5.1.3). Catalysed by dihydrofolate reductase: BATR1942_08755.
  Folate => Tetrahydrofolate. Tetrahydrofolate + 2 NAD+ <=> Folate + 2 NADH + 2 H+ (R00937, EC 1.5.1.3). Catalysed by dihydrofolate reductase: BATR1942_08755.
  Tetrahydrofolate <=> THF-L-glutamate. ATP + Tetrahydrofolate + L-Glutamate <=> ADP + Orthophosphate + THF-L-glutamate (R00942, EC 6.3.2.17). Catalysed by dihydrofolate synthase / folylpolyglutamate synthase: BATR1942_11805.
  Folate => Tetrahydrofolate. Tetrahydrofolate + 2 NADP+ <=> Folate + 2 NADPH + 2 H+ (R00940, EC 1.5.1.3). Catalysed by dihydrofolate reductase: BATR1942_08755.
  Dihydrofolate <=> Folate. Dihydrofolate + NADP+ <=> Folate + NADPH + H+ (R02236, EC 1.5.1.3). Catalysed by dihydrofolate reductase: BATR1942_08755.
  7,8-Dihydrobiopterin => Tetrahydrobiopterin. Tetrahydrobiopterin + NADP+ <=> 7,8-Dihydrobiopterin + NADPH + H+ (R11765, EC 1.5.1.3). Catalysed by dihydrofolate reductase: BATR1942_08755.
  Molybdoenzyme molybdenum cofactor => Guanylyl molybdenum cofactor. Molybdoenzyme molybdenum cofactor + GTP <=> Guanylyl molybdenum cofactor + Diphosphate (R11581, EC 2.7.7.77). Catalysed by molybdenum cofactor guanylyltransferase: BATR1942_04895.
  4-Amino-4-deoxychorismate => 4-Aminobenzoate. 4-Amino-4-deoxychorismate <=> 4-Aminobenzoate + Pyruvate (R05553, EC 4.1.3.38). Catalysed by 4-amino-4-deoxychorismate lyase: BATR1942_18990.
  Chorismate => 4-Amino-4-deoxychorismate. Chorismate + 2 L-Glutamine + H2O <=> 4-Amino-4-deoxychorismate + 2 L-Glutamate + Ammonia (R12939, EC 2.6.1.123). Catalysed by 4-amino-4-deoxychorismate synthase (2-amino-4-deoxychorismate-forming) component II: BATR1942_18985; 4-amino-4-deoxychorismate synthase (2-amino-4-deoxychorismate-forming) component I: BATR1942_18980.
  THF-polyglutamate <=> THF-polyglutamate. ATP + THF-polyglutamate(n) + L-Glutamate <=> ADP + Orthophosphate + THF-polyglutamate(n+1) (R04241, EC 6.3.2.17). Catalysed by dihydrofolate synthase / folylpolyglutamate synthase: BATR1942_11805.

## Modules complete in this genome
  Tetrahydrofolate biosynthesis, GTP => THF (M00126)
  Molybdenum cofactor biosynthesis, GTP => molybdenum cofactor (M00880)
  PreQ1 biosynthesis, GTP => 7-Aminomethyl-7-deazaguanine (M00988)
